Purine nucleoside salvage in Cryobacterium fucosi

Class: Purine metabolism. Proteins placed by automatic annotation (unreviewed entries).

Member: purine-nucleoside phosphorylase (EC 2.4.2.1). Genes: E3T48_02910 (A0A4R9BEC1)
  a purine 2'-deoxy-D-ribonucleoside + phosphate = a purine nucleobase + 2-deoxy-alpha-D-ribose 1-phosphate [RHEA:36431]
